Thymidylate biosynthesis in Paraconexibacter antarcticus 02-257

Genome GCF_024220175.1 (Actinomycetota); 4 of 7 orthologous groups present.

- Dcd, dCTP deaminase (COG0717; EC 3.5.4.13): NBH00_RS22990 (WP_254570904.1, 191 aa)
- Dut, dUTP pyrophosphatase (dUTPase) (COG0756; EC 3.6.1.23): NBH00_RS15735 (WP_254569543.1, 149 aa)
- ThyX, Thymidylate synthase, FAD-dependent (COG1351; EC 2.1.1.148): NBH00_RS22515 (WP_254570811.1, 538 aa)
- Tmk, Thymidylate kinase (COG0125; EC 2.7.4.9): NBH00_RS02720 (WP_254571823.1, 208 aa)
Not found in this genome: NrdD (COG1328), Dut2 (COG4508), ThyA (COG0207)
